MapMan bin: Lipid metabolism > glycerolipid metabolism > phosphatidylcholine biosynthesis > choline homeostasis > phosphocholine phosphatase
Species: Oryza sativa Japonica Group
Database: MapMan bin assignment (MapMan store resource 541)
Identifier: 5.2.5.5.1
Parent bin: Lipid metabolism > glycerolipid metabolism > phosphatidylcholine biosynthesis > choline homeostasis

Genes assigned to this bin (3):
- LOC4324597 (thiamine phosphate phosphatase-like protein)
- LOC4324704 (inorganic pyrophosphatase 1)
- LOC4328780 (inorganic pyrophosphatase 2)
